L-isoleucine biosynthesis in Thermochaetoides thermophila DSM 1495

Class: Amino-acid biosynthesis. Proteins placed by automatic annotation (unreviewed entries).

Sub-pathway: 2-oxobutanoate from L-threonine
Step 1 of 1: threonine ammonia-lyase (EC 4.3.1.19). Genes: CTHT_0048140 (G0SAX5)
  L-threonine = 2-oxobutanoate + NH4(+) [RHEA:22108]

Sub-pathway: L-isoleucine from 2-oxobutanoate
Step 1 of 4: acetolactate synthase (EC 2.2.1.6). Genes: CTHT_0031330 (G0S4K5)
  2 pyruvate + H(+) = (2S)-2-acetolactate + CO2 [RHEA:25249]
Step 2 of 4: ketol-acid reductoisomerase (NADP(+)) (EC 1.1.1.86); ketol-acid reductoisomerase [NAD(P)(+)] (EC 1.1.1.383). Genes: CTHT_0051680 (G0SDG3)
  (2R)-2,3-dihydroxy-3-methylbutanoate + NADP(+) = (2S)-2-acetolactate + NADPH + H(+) [RHEA:22068]
  (2R,3R)-2,3-dihydroxy-3-methylpentanoate + NADP(+) = (S)-2-ethyl-2-hydroxy-3-oxobutanoate + NADPH + H(+) [RHEA:13493]
Step 3 of 4: dihydroxy-acid dehydratase (EC 4.2.1.9). Genes: CTHT_0068400 (G0SH22)
  (2R)-2,3-dihydroxy-3-methylbutanoate = 3-methyl-2-oxobutanoate + H2O [RHEA:24809]
  (2R,3R)-2,3-dihydroxy-3-methylpentanoate = (S)-3-methyl-2-oxopentanoate + H2O [RHEA:27694]

Not placed at a step:
Other members. Genes: CTHT_0008710 (G0S046)
